Organism: Uncinocarpus reesii 1704. Proteins placed by automatic annotation (unreviewed entries).

Sub-pathway: L-threonine from L-aspartate
Step 2 of 5: aspartate-semialdehyde dehydrogenase (EC 1.2.1.11). Genes: UREG_04276 (C4JN68)
  L-aspartate 4-semialdehyde + phosphate + NADP(+) = 4-phospho-L-aspartate + NADPH + H(+) [RHEA:24284]
Step 3 of 5: homoserine dehydrogenase (EC 1.1.1.3). Genes: UREG_07422 (C4JZ21)
  L-homoserine + NADP(+) = L-aspartate 4-semialdehyde + NADPH + H(+) [RHEA:15761]

Pathway: L-threonine biosynthesis (amino-acid biosynthesis) in Uncinocarpus reesii 1704.
